# Lipid metabolism > lipid trafficking > endoplasmic reticulum-plastid lipid transfer > TGD lipid importer complex > substrate binding component TGD2

Organism: Magnolia biondii
Source: MapMan bin assignment (PLAZA 5.0)

Genes assigned to this bin (1):
- MBI14_g20102_MAGBIO

Identifier: 5.8.2.2.2
Parent bin: Lipid metabolism > lipid trafficking > endoplasmic reticulum-plastid lipid transfer > TGD lipid importer complex
